# Two-component system - Pyrococcus woesei
KEGG pathway pwe02020
Organism: Pyrococcus woesei (Prokaryotes > Archaea > Methanobacteriota > Pyrococcus)
The steps and any description are KEGG's general ones. This genome's genes are matched to them by orthology.
Only part of this genome's gene assignments is listed here.
Class: Environmental Information Processing > Signal transduction

[Genes]
  glnA (ACMFNG_05340): glutamine synthetase [K01915; EC 6.3.1.2]
  pstS (ACMFNG_07685): phosphate transport system substrate-binding protein [K02040]
  ACMFNG_04740: flagellin [K07325]
